Carbohydrate-active enzymes of one genome, by CAZy family (locus or protein name [GenBank protein]).
Glycoside Hydrolases (GH) in 40 proteins; GlycosylTransferases (GT) in 51 proteins; Carbohydrate Esterases (CE) in 18 proteins; Carbohydrate-Binding Modules (CBM) in 4 proteins

GH3 (2): W7S_24200 [AFJ37789.1]; W7S_24590 [AFJ37867.1]
GH5 (2): W7S_01415 [AFJ33268.1]; W7S_10385 [AFJ35050.1]
GH6 (1): W7S_01400 [AFJ33265.1]
GH13 (5): W7S_06745 [AFJ34332.1]; W7S_15150 [AFJ35993.1]; W7S_07475 [AFJ34474.1]; W7S_12965 [AFJ35558.1]; W7S_25115 [AFJ37972.1]
GH15 (2): W7S_14595 [AFJ35884.1]; W7S_07850 [AFJ34547.1]
GH16 (2): W7S_23830 [AFJ37715.1]; W7S_12515 [AFJ35468.1]
GH38 (1): W7S_22195 [AFJ37388.1]
GH57 (1): W7S_18515 [AFJ36658.1]
GH65 (1): W7S_21140 [AFJ37177.1]
GH76 (1): W7S_23575 [AFJ37664.1]
GH77 (1): W7S_13395 [AFJ35644.1]
GH92 (1): W7S_22370 [AFJ37423.1]
GH172 (1): W7S_01575 [AFJ33300.1]
GH178 (1): W7S_12485 [AFJ35462.1]
GH183 (3): W7S_04475 [AFJ33878.1]; W7S_01710 [AFJ33327.1]; W7S_01410 [AFJ33267.1]
GHnc (11): W7S_25700 [AFJ38089.1]; W7S_12870 [AFJ35539.1]; W7S_02895 [AFJ33562.1]; W7S_04265 [AFJ33836.1]; W7S_05220 [AFJ34027.1]; W7S_06225 [AFJ34228.1]; W7S_07570 [AFJ34493.1]; W7S_18195 [AFJ36596.1]; W7S_07250 [AFJ34429.1]; W7S_12140 [AFJ35393.1]; W7S_12470 [AFJ35459.1]
GT1 (9): W7S_15420 (fragment) [AFJ36047.1]; W7S_15400 [AFJ36043.1]; W7S_05055 (fragment) [AFJ33994.1]; W7S_18620 [AFJ36679.1]; W7S_05530 (fragment) [AFJ34089.1]; W7S_12435 (probable fragment) [AFJ35452.1]; W7S_15425 [AFJ36048.1]; W7S_17305 [AFJ36422.1]; W7S_05050 (fragment) [AFJ33993.1]
GT2 (10): W7S_22615 [AFJ37472.1]; W7S_02130 [AFJ33411.1]; W7S_11780 [AFJ35321.1]; W7S_22010 [AFJ37351.1]; W7S_23340 [AFJ37617.1]; W7S_01055 [AFJ33198.1]; W7S_01190 [AFJ33225.1]; W7S_15340 [AFJ36031.1]; W7S_15385 [AFJ36040.1]; W7S_20410 [AFJ37031.1]
GT4 (12): W7S_09930 [AFJ34961.1]; W7S_22505 [AFJ37450.1]; W7S_12475 [AFJ35460.1]; W7S_24350 [AFJ37819.1]; W7S_22905 [AFJ37530.1]; W7S_06165 [AFJ34216.1]; W7S_10710 [AFJ35113.1]; W7S_16645 [AFJ36290.1]; W7S_18520 [AFJ36659.1]; W7S_19555 [AFJ36864.1]; W7S_03660 [AFJ33715.1]; W7S_05025 [AFJ33988.1]
GT20 (1): W7S_02825 [AFJ33548.1]
GT28 (1): W7S_10860 (MurG) [AFJ35143.1]
GT35 (1): W7S_06750 [AFJ34333.1]
GT39 (1): W7S_04970 [AFJ33977.1]
GT51 (2): W7S_01915 [AFJ33368.1]; W7S_00330 [AFJ33053.1]
GT53 (3): W7S_01150 [AFJ33217.1]; W7S_01130 [AFJ33213.1]; W7S_01125 [AFJ33212.1]
GT81 (1): W7S_06145 [AFJ34212.1]
GT83 (2): W7S_14790 [AFJ35923.1]; W7S_23825 [AFJ37714.1]
GT85 (1): W7S_01155 [AFJ33218.1]
GT87 (2): W7S_10745 (probable fragment) [AFJ35120.1]; W7S_05905 (PimE) (fragment) [AFJ34164.1]
GT89 (1): W7S_01070 [AFJ33201.1]
GT119 (2): W7S_10855 [AFJ35142.1]; W7S_00095 [AFJ33006.1]
GTnc+GT4 (1): W7S_05065 [AFJ33996.1]
CE1 (4): W7S_12860 [AFJ35537.1]; W7S_25100 [AFJ37969.1]; W7S_01075 [AFJ33202.1]; W7S_01080 [AFJ33203.1]
CE4 (1): W7S_05495 [AFJ34082.1]
CE5 (10): W7S_21395 (fragment) [AFJ37228.1]; W7S_21390 [AFJ37227.1]; W7S_12380 [AFJ35441.1]; W7S_20705 [AFJ37090.1]; W7S_01605 [AFJ33306.1]; W7S_10120 (fragment) [AFJ34997.1]; W7S_12220 [AFJ35409.1]; W7S_12245 (fragment) [AFJ35414.1]; W7S_12495 [AFJ35464.1]; W7S_25305 [AFJ38010.1]
CE9 (1): W7S_20830 [AFJ37115.1]
CE14 (2): W7S_05440 [AFJ34071.1]; W7S_05960 [AFJ34175.1]
CBM48+GH13 (4): W7S_19700 [AFJ36893.1]; W7S_06740 [AFJ34331.1]; W7S_15145 [AFJ35992.1]; W7S_15155 [AFJ35994.1]

This is Mycobacterium sp. MOTT36Y.